One subsystem of EMBL GEMs Mucilaginibacter mallensis MP1X4, a genome-scale metabolic model of Mucilaginibacter mallensis MP1X4: 4 reactions and 5 genes.
The model file names no subsystems; reactions are grouped by the subsystem or pathway that their identifiers have in BiGG, VMH, KEGG or MetaCyc, so a group may be only a fragment of its pathway.

reaction | equation | compartment | EC | gene rule | PMID
Beta-glucosidase | H2O + Cellobiose -> 2 D-Glucose | cytosol | 3.2.1.74 | WP_091369338.1 or WP_091370348.1 | -
Alpha glucosidase | H2O + Maltose -> 2 D-Glucose | cytosol | 3.2.1.20 | WP_091375449.1 | -
Maltose phosphorylase | Maltose + Phosphate -> D-Glucose + Beta D Glucose 1 phosphate | cytosol | 2.4.1.8 | WP_091378458.1 | -
Alpha,alpha-trehalase | H2O + Trehalose -> 2 D-Glucose | extracellular space | 3.2.1.28 | WP_091375644.1 | -

Subsystem: Starch and sucrose metabolism